Organism: Sulfodiicoccus acidiphilus. Proteins placed by automatic annotation (unreviewed entries).

Sub-pathway: L-homoserine from L-aspartate
Step 1 of 3: aspartate kinase (EC 2.7.2.4). Genes: HS1genome_1061 (A0A348B3C0)
  L-aspartate + ATP = 4-phospho-L-aspartate + ADP [RHEA:23776]

Not placed at a step:
Other members. Genes: HS1genome_0102 (A0A348B0L1), metE (HS1genome_0332, A0A348B191)

Pathway: L-methionine biosynthesis via de novo pathway (amino-acid biosynthesis) in Sulfodiicoccus acidiphilus.
